# Protein biosynthesis > organelle machinery > plastidial ribosome > large ribosomal subunit proteome > component psRPL12

Organism: Amborella trichopoda
Source: MapMan bin assignment (PLAZA 5.0)

Genes assigned to this bin (1):
- ATR0789G179

Identifier: 17.7.2.1.10
Parent bin: Protein biosynthesis > organelle machinery > plastidial ribosome > large ribosomal subunit proteome
